A KEGG organism pathway
Organism: Physeter macrocephalus (sperm whale) (Eukaryotes > Animals > Mammals > Artiodactyla)
Derived from the reference map by orthology, which does not show that the pathway is active here.

[Interactions and regulation (reference wiring, genes placed by orthology)]
FABP2/112063738 [FABP2] binds Fatty acid.
FABP1 binds Fatty acid.

[Genes]
ACAT1 (102977348): acetyl-CoA acetyltransferase, mitochondrial isoform X2 [K00626; EC 2.3.1.9]
ACAT2 (102980545): acetyl-CoA acetyltransferase, cytosolic [K00626; EC 2.3.1.9]
PLA2G10 (102973811): group 10 secretory phospholipase A2 [K01047; EC 3.1.1.4]
PLA2G1B (102974314): phospholipase A2 [K01047; EC 3.1.1.4]
102977405: group IIE secretory phospholipase A2 isoform X2 [K01047; EC 3.1.1.4]
PLA2G12A (102981090): group XIIA secretory phospholipase A2 [K01047; EC 3.1.1.4]
PLA2G5 (102988713): phospholipase A2 group V isoform X2 [K01047; EC 3.1.1.4]
PLA2G3 (102989284): group 3 secretory phospholipase A2 [K01047; EC 3.1.1.4]
PLA2G2C (102989306): putative inactive group IIC secretory phospholipase A2 [K01047; EC 3.1.1.4]
PLA2G2F (102989577): LOW QUALITY PROTEIN: group IIF secretory phospholipase A2 [K01047; EC 3.1.1.4]
PLA2G2D (102989842): group IID secretory phospholipase A2 [K01047; EC 3.1.1.4]
PLA2G12B (102994568): group XIIB secretory phospholipase A2-like protein isoform X1 [K01047; EC 3.1.1.4]
PLPP1 (102975027): phospholipid phosphatase 1 isoform X3 [K01080; EC 3.1.3.4, 3.1.3.113, 3.1.3.114, 3.1.3.115]
102991729: phospholipid phosphatase 3 isoform X1 [K01080; EC 3.1.3.4, 3.1.3.113, 3.1.3.114, 3.1.3.115]
PLPP2 (102994205): LOW QUALITY PROTEIN: phospholipid phosphatase 2 [K01080; EC 3.1.3.4, 3.1.3.113, 3.1.3.114, 3.1.3.115]
102994990: phospholipid phosphatase 3-like [K01080; EC 3.1.3.4, 3.1.3.113, 3.1.3.114, 3.1.3.115]
ABCA1 (102979910): phospholipid-transporting ATPase ABCA1 isoform X3 [K05641]
ABCG5 (102982623): ATP-binding cassette sub-family G member 5 [K05683]
ABCG8 (102982902): ATP-binding cassette sub-family G member 8 [K05684]
102973323: platelet glycoprotein 4 [K06259]
102974359: platelet glycoprotein 4-like [K06259]
102975405: LOW QUALITY PROTEIN: platelet glycoprotein 4-like [K06259]
102983698: long-chain fatty acid transport protein 4 [K08745; EC 6.2.1.-]
SLC27A1 (102987049): long-chain fatty acid transport protein 1 isoform X4 [K08745; EC 6.2.1.-]
FABP1 (102980524): fatty acid-binding protein 1, liver [K08750]
FABP2 (102995122): fatty acid-binding protein 2, intestinal [K08751]
112063738: fatty acid-binding protein 2, intestinal [K08751]
APOA1 (102992508): apolipoprotein A-I [K08757]
APOA4 (102992794): apolipoprotein A-IV [K08760]
DGAT1 (102974279): diacylglycerol O-acyltransferase 1 isoform X1 [K11155; EC 2.3.1.20, 2.3.1.75, 2.3.1.76]
CEL (102992522): bile salt-activated lipase [K12298; EC 3.1.1.3, 3.1.1.13]
AGPAT1 (102976926): 1-acyl-sn-glycerol-3-phosphate acyltransferase alpha isoform X2 [K13509; EC 2.3.1.51]
AGPAT2 (102981564): 1-acyl-sn-glycerol-3-phosphate acyltransferase beta [K13509; EC 2.3.1.51]
SCARB1 (102990434): scavenger receptor class B member 1 isoform X4 [K13885]
PNLIP (102996927): pancreatic triacylglycerol lipase [K14073; EC 3.1.1.3]
PNLIPRP1 (102996635): inactive pancreatic lipase-related protein 1 [K14074; EC 3.1.1.3]
102996180: pancreatic lipase-related protein 2 isoform X1 [K14075; EC 3.1.1.3]
102987447: gastric triacylglycerol lipase isoform X1 [K14452; EC 3.1.1.3]
GOT2 (102991113): aspartate aminotransferase, mitochondrial isoform X3 [K14455; EC 2.6.1.1]
MOGAT2 (102991702): 2-acylglycerol O-acyltransferase 2 [K14457; EC 2.3.1.22]
CLPS (102994344): colipase [K14460]
NPC1L1 (102979951): NPC1-like intracellular cholesterol transporter 1 [K14461]
APOB (114487276): apolipoprotein B-100 [K14462]
MTTP (102995758): microsomal triglyceride transfer protein large subunit [K14463]

The pathway described above: Fat digestion and absorption - Physeter macrocephalus (sperm whale)
KEGG pathway pcad04975
Class: Organismal Systems > Digestive system
